Cationic antimicrobial peptide (CAMP) resistance - Corynebacterium aurimucosum
KEGG pathway car01503
Organism: Corynebacterium aurimucosum (Prokaryotes > Bacteria > Actinomycetota > Corynebacterium)
Genes are placed on KEGG's reference pathway by orthology. The organism may not use every step.
Class: Human Diseases > Drug resistance: antimicrobial

Cationic antimicrobial peptides (CAMPs) play an important role in host defense against microbial infection and are key components of the innate immune response. These are found among all classes of life ranging from prokaryotes to humans. In addition to the natural peptides, thousands of synthetic variants have been produced. CAMPs weaken the integrity of the bacterial inner and outer membranes and subsequently kill bacterial cells. On the other hand, bacteria have developed a number of mechanisms against CAMPs. These resistance mechanisms include decreased affinity to CAMPs by substitution of anionic cell surface constituents with cationic molecules; biosynthesis and crosslinking of cell envelope components; external trapping mechanisms that bind or neutralize the CAMPs by direct secretion of proteins, or the release of CAMPs binding molecules from the host cell surface; membrane efflux pumps; and production of peptidases.

Genes
- cwlM (cauri_2532): putative hydrolase [K01448; EC 3.5.1.28]
- ppiA (cauri_0022): peptidyl-prolyl cis-trans isomerase [K03767; EC 5.2.1.8]
- cauri_1092: putative membrane protein [K14205; EC 2.3.2.3]
